Complex: Predicted complex DOCK8-LRCH1-LRCH2
Organism: Homo sapiens
Complex Portal accession: CPX-23169

Components:
- LRCH2 (Leucine-rich repeat and calponin homology domain-containing protein 2, UniProt Q5VUJ6)
- DOCK8 (Dedicator of cytokinesis protein 8, UniProt Q8NF50)
- LRCH1 (Leucine-rich repeat and calponin homology domain-containing protein 1, UniProt Q9Y2L9)

hu.MAP: huMAP3_00938.1
Evidence: machine learning method evidence used in automatic assertion (ECO:0008004)